L-phenylalanine biosynthesis in Azospirillum ramasamyi

Class: Amino-acid biosynthesis. Proteins placed by automatic annotation (unreviewed entries).

Sub-pathway: phenylpyruvate from prephenate
Step 1 of 1: prephenate dehydratase (EC 4.2.1.51). Genes: DM194_00740 (A0A2U9S105)
  prephenate + H(+) = 3-phenylpyruvate + CO2 + H2O [RHEA:21648]
